Organism: Aeromicrobium endophyticum. Proteins placed by automatic annotation (unreviewed entries).

Member: glycine hydroxymethyltransferase (EC 2.1.2.1). Genes: glyA (DX116_05900, A0A371PB28)
  (6R)-5,10-methylene-5,6,7,8-tetrahydrofolate + glycine + H2O = (6S)-5,6,7,8-tetrahydrofolate + L-serine [RHEA:15481]
Member: methylenetetrahydrofolate reductase (NADH) (EC 1.5.1.54); methylenetetrahydrofolate reductase [NAD(P)H] (EC 1.5.1.20). Genes: metF (DX116_14855, A0A371P390)
  (6S)-5-methyl-5,6,7,8-tetrahydrofolate + NAD(+) = (6R)-5,10-methylene-5,6,7,8-tetrahydrofolate + NADH + H(+) [RHEA:19821]
Member: methenyltetrahydrofolate cyclohydrolase (EC 3.5.4.9); methylenetetrahydrofolate dehydrogenase (NADP(+)) (EC 1.5.1.5). Genes: folD (DX116_01195, A0A371P8R5)
  (6R)-5,10-methenyltetrahydrofolate + H2O = (6R)-10-formyltetrahydrofolate + H(+) [RHEA:23700]
  (6R)-5,10-methylene-5,6,7,8-tetrahydrofolate + NADP(+) = (6R)-5,10-methenyltetrahydrofolate + NADPH [RHEA:22812]

Pathway: tetrahydrofolate interconversion (one-carbon metabolism) in Aeromicrobium endophyticum.
